Organism: Flavilitoribacter nigricans DSM 23189 = NBRC 102662. Proteins placed by automatic annotation (unreviewed entries).

Other members. Genes: CRP01_24745 (A0A2D0N5H6)

Pathway: nitrate reduction (assimilation) (nitrogen metabolism) in Flavilitoribacter nigricans DSM 23189 = NBRC 102662.
